Organism: Methanohalophilus euhalobius. Proteins placed by automatic annotation (unreviewed entries).

Member: purine-nucleoside phosphorylase (EC 2.4.2.1). Genes: SAMN06295989_101326 (A0A285EPE2)
  a purine D-ribonucleoside + phosphate = a purine nucleobase + alpha-D-ribose 1-phosphate [RHEA:19805]
Member: S-methyl-5'-thioinosine phosphorylase (EC 2.4.2.44). Genes: SAMN06295989_101142 (A0A285EPL5)
  S-methyl-5'-thioinosine + phosphate = 5-(methylsulfanyl)-alpha-D-ribose 1-phosphate + hypoxanthine [RHEA:30643]

Pathway: purine nucleoside salvage (purine metabolism) in Methanohalophilus euhalobius.
